Heme O biosynthesis in Ectopseudomonas guguanensis

Class: Porphyrin-containing compound metabolism. Proteins placed by automatic annotation (unreviewed entries).

Sub-pathway: heme O from protoheme
Step 1 of 1: heme o synthase (EC 2.5.1.141). Genes: cyoE (SAMN05216213_10823, A0A1H0WUL5)
  heme b + (2E,6E)-farnesyl diphosphate + H2O = Fe(II)-heme o + diphosphate [RHEA:28070]
